Organism: Miscanthus sinensis
Source: MapMan bin assignment (PLAZA 5.0)

Genes assigned to this bin (6):
Misin11G163700 Misin12G169700 Misin05G351100 Misin06G345500 Misin02G443000 Misin01G447700

MapMan bin: Cell wall organisation > hemicellulose > arabinogalactan > modification > beta-1,3-galactosidase (GH43)
Identifier: 21.2.5.2.1
Parent bin: Cell wall organisation > hemicellulose > arabinogalactan > modification
